A KEGG organism pathway
Organism: Flavihumibacter fluvii (Prokaryotes > Bacteria > Bacteroidota > Flavihumibacter)
Derived from the reference map by orthology, which does not show that the pathway is active here.

[Reaction sequence 1]
1) 5-Phospho-alpha-D-ribose 1-diphosphate <=> 1-(5-Phospho-D-ribosyl)-ATP. 1-(5-Phospho-D-ribosyl)-ATP + Diphosphate <=> ATP + 5-Phospho-alpha-D-ribose 1-diphosphate (R01071, EC 2.4.2.17). Catalysed by ATP phosphoribosyltransferase: hisG (KJS93_04525).
2) 1-(5-Phospho-D-ribosyl)-ATP => Phosphoribosyl-AMP. 1-(5-Phospho-D-ribosyl)-ATP + H2O <=> Phosphoribosyl-AMP + Diphosphate (R04035, EC 3.6.1.31). Catalysed by phosphoribosyl-AMP cyclohydrolase / phosphoribosyl-ATP pyrophosphohydrolase: hisIE (KJS93_04615).
3) Phosphoribosyl-AMP => 5-(5-Phospho-D-ribosylaminoformimino)-1-(5-phosphoribosyl)-imidazole-4-carboxamide. Phosphoribosyl-AMP + H2O <=> 5-(5-Phospho-D-ribosylaminoformimino)-1-(5-phosphoribosyl)-imidazole-4-carboxamide (R04037, EC 3.5.4.19). Catalysed by phosphoribosyl-AMP cyclohydrolase / phosphoribosyl-ATP pyrophosphohydrolase: hisIE.
4) 5-(5-Phospho-D-ribosylaminoformimino)-1-(5-phosphoribosyl)-imidazole-4-carboxamide <=> N-(5'-Phospho-D-1'-ribulosylformimino)-5-amino-1-(5''-phospho-D-ribosyl)-4-imidazolecarboxamide (R04640, EC 5.3.1.16). Catalysed by phosphoribosylformimino-5-aminoimidazole carboxamide ribotide isomerase: hisA (KJS93_04605).
5) N-(5'-Phospho-D-1'-ribulosylformimino)-5-amino-1-(5''-phospho-D-ribosyl)-4-imidazolecarboxamide => D-erythro-1-(Imidazol-4-yl)glycerol 3-phosphate. N-(5'-Phospho-D-1'-ribulosylformimino)-5-amino-1-(5''-phospho-D-ribosyl)-4-imidazolecarboxamide + L-Glutamine <=> D-erythro-1-(Imidazol-4-yl)glycerol 3-phosphate + 1-(5'-Phosphoribosyl)-5-amino-4-imidazolecarboxamide + L-Glutamate (R04558, EC 4.3.2.10). Catalysed by imidazole glycerol-phosphate synthase subunit HisF: hisF (KJS93_04610); imidazole glycerol-phosphate synthase subunit HisH: hisH (KJS93_04595).
6) D-erythro-1-(Imidazol-4-yl)glycerol 3-phosphate => 3-(Imidazol-4-yl)-2-oxopropyl phosphate. D-erythro-1-(Imidazol-4-yl)glycerol 3-phosphate <=> 3-(Imidazol-4-yl)-2-oxopropyl phosphate + H2O (R03457, EC 4.2.1.19). Catalysed by imidazoleglycerol-phosphate dehydratase / histidinol-phosphatase: hisB (KJS93_04550).
7) 3-(Imidazol-4-yl)-2-oxopropyl phosphate <=> L-Histidinol phosphate. L-Histidinol phosphate + 2-Oxoglutarate <=> 3-(Imidazol-4-yl)-2-oxopropyl phosphate + L-Glutamate (R03243, EC 2.6.1.9). Catalysed by histidinol-phosphate aminotransferase: KJS93_12320, hisC (KJS93_04535), KJS93_04775.
8) L-Histidinol phosphate => L-Histidinol. L-Histidinol phosphate + H2O <=> L-Histidinol + Orthophosphate (R03013, EC 3.1.3.15). Catalysed by imidazoleglycerol-phosphate dehydratase / histidinol-phosphatase: hisB.
9) L-Histidinol => L-Histidinal. L-Histidinol + NAD+ <=> L-Histidinal + NADH + H+ (R03012, EC 1.1.1.23). Catalysed by histidinol dehydrogenase: hisD (KJS93_04530).
10) L-Histidinal => L-Histidine. L-Histidinal + H2O + NAD+ <=> L-Histidine + NADH + H+ (R01163, EC 1.1.1.23). Catalysed by histidinol dehydrogenase: hisD.

[Reaction sequence 2 (genes listed for only part of it)]
1) L-Histidine => Urocanate. L-Histidine <=> Urocanate + Ammonia (R01168, EC 4.3.1.3). Catalysed by histidine ammonia-lyase: hutH (KJS93_06760).
2) Urocanate => 4-Imidazolone-5-propanoate. 4-Imidazolone-5-propanoate <=> Urocanate + H2O (R02914, EC 4.2.1.49). Catalysed by urocanate hydratase: hutU (KJS93_06755).
3) 4-Imidazolone-5-propanoate => N-Formimino-L-glutamate. 4-Imidazolone-5-propanoate + H2O <=> N-Formimino-L-glutamate (R02288, EC 3.5.2.7). Catalysed by imidazolonepropionase: hutI (KJS93_06745).
4) N-Formimino-L-glutamate => N-Formyl-L-glutamate. Reaction R02286. No gene is listed for this step.
5) N-Formyl-L-glutamate => L-Glutamate. Reaction R00525. No gene is listed for this step.
  Alternative to steps 4-5: N-Formimino-L-glutamate => L-Glutamate. N-Formimino-L-glutamate + H2O <=> L-Glutamate + Formamide (R02285, EC 3.5.3.8). Catalysed by formiminoglutamase: KJS93_06740.

[Further reactions]
  Imidazole-4-acetaldehyde => Imidazole-4-acetate. Imidazole-4-acetaldehyde + NAD+ + H2O <=> Imidazole-4-acetate + NADH + H+ (R04065, EC 1.2.1.3). Catalysed by aldehyde dehydrogenase (NAD+): KJS93_19515.
  L-Histidine => Histamine. L-Histidine <=> Histamine + CO2 (R01167, EC 4.1.1.22). Catalysed by histidine decarboxylase: KJS93_02675.
  N-Methylhistamine => Methylimidazole acetaldehyde. N-Methylhistamine + H2O + Oxygen <=> Methylimidazole acetaldehyde + Ammonia + Hydrogen peroxide (R04674, EC 1.4.3.4). Catalysed by monoamine oxidase: KJS93_09865.

Name of this pathway: Histidine metabolism - Flavihumibacter fluvii
KEGG pathway flc00340
Class: Metabolism > Amino acid metabolism

[Modules complete in this genome]
  Histidine biosynthesis, PRPP => histidine (M00026)
  Histidine degradation, histidine => N-formiminoglutamate => glutamate (M00045)
